# Notch signaling pathway - Bufo gargarizans (Asiatic toad)
KEGG pathway bgar04330
Organism: Bufo gargarizans (Asiatic toad) (Eukaryotes > Animals > Amphibians > Anura)
Projected from a reference pathway through KEGG orthologs, so not all of it need apply to this organism.
Class: Environmental Information Processing > Signal transduction

## Interactions and regulation (reference wiring, genes placed by orthology)
Key: -> activation, -| inhibition, => induced expression, =| repressed expression, --- binding, -+- dissociation, ..> indirect effect, -/- lost interaction, ... state change.
LFNG -> NOTCH1/NOTCH4/122927328 [NOTCH3] (inhibition)
NOTCH1/NOTCH4/122927328 [NOTCH3] -> DTX3L group (DTX3L, DTX3, DTX2, DTX1)
NOTCH1/NOTCH4/122927328 [NOTCH3] is linked to RBPJ via Notch intracellular domain
RBPJ => HES4 group (HES4, HES1, 122926165 [HES5], 122926225 [HES5], 122926226 [HES5], 122926761 [HES5], 122926849 [HES5], 122926851 [HES5], 122926852 [HES5], 122926853 [HES5], 122926854 [HES5], 122926855 [HES5], 122926856 [HES5], 122926857 [HES5], 122926858 [HES5], 122945432 [HES5], 122945434 [HES5]); 122935014 [HEY]/122935124 [HEY]; NRARP
DLL1/122946584 [DLL] -> NOTCH1/NOTCH4/122927328 [NOTCH3]
JAG1/JAG2 -> NOTCH1/NOTCH4/122927328 [NOTCH3] (inhibition)
122933687 [ADAM17]/122934891 [ADAM17] -> NOTCH1/NOTCH4/122927328 [NOTCH3]
NUMBL/NUMB -| NOTCH1/NOTCH4/122927328 [NOTCH3]
ITCH -| NOTCH1/NOTCH4/122927328 [NOTCH3] (ubiquitination)
the complex of APH1A + PSEN1/122934654 [PSEN2] + PSENEN + NCSTN -> NOTCH1/NOTCH4/122927328 [NOTCH3]
the complex of EP300 group (EP300, CREBBP, KAT2B, KAT2A) + MAML1/MAML2/MAML3 -> RBPJ
SPEN -| RBPJ
the complex of HDAC1/HDAC2 + CTBP1/CTBP2/122928121 [CTBP] -| RBPJ
HES4/HES1 -| RBPJ
the complex of HDAC1/HDAC2 + TLE1/TLE4/122920348 [GRO] -| RBPJ
the complex of HDAC1/HDAC2 + CIRSR + NCOR2 -| RBPJ
NRARP -| RBPJ
ATXN1L/ATXN1 -| RBPJ

## Genes
NOTCH1 (122919593): Notch 1 [K02599]
NOTCH4 (122946073): Notch 1 [K02599]
122928121: C-terminal-binding protein 2 [K04496; EC 1.1.1.428]
CTBP1 (122939016): C-terminal-binding protein 1 isoform X1 [K04496; EC 1.1.1.428]
CTBP2 (122939899): C-terminal-binding protein 2 isoform X1 [K04496; EC 1.1.1.428]
122920348: groucho [K04497]
TLE1 (122923006): groucho [K04497]
TLE4 (122923043): groucho [K04497]
EP300 (122944091): histone acetyltransferase p300 isoform X1 [K04498; EC 2.3.1.48]
CREBBP (122944439): LOW QUALITY PROTEIN: CREB-binding protein [K04498; EC 2.3.1.48]
PSEN1 (122921561): presenilin 1 [K04505; EC 3.4.23.-]
122934654: presenilin 2 [K04522; EC 3.4.23.-]
ITCH (122940241): E3 ubiquitin-protein ligase Itchy homolog [K05632; EC 2.3.2.26]
LFNG (122944905): beta-1,3-N-acetylglucosaminyltransferase lunatic fringe [K05948; EC 2.4.1.222]
DLL1 (122935789): delta [K06051]
122946584: delta [K06051]
JAG1 (122933797): jagged-1 [K06052]
RBPJ (122930830): recombining binding protein suppressor of hairless isoform X1 [K06053]
HES4 (122926756): transcription factor HES-4 [K06054]
HES1 (122935114): transcription factor HES-1 [K06054]
122926165: transcription factor HES-5-like [K06055]
122926225: transcription factor HES-5-like [K06055]
122926226: transcription factor HES-5-like [K06055]
122926761: transcription factor HES-5-like [K06055]
122926849: transcription factor HES-5-like [K06055]
122926851: transcription factor HES-5-like isoform X1 [K06055]
122926852: transcription factor HES-5-like [K06055]
122926853: transcription factor HES-5-like [K06055]
122926854: transcription factor HES-5-like [K06055]
122926855: transcription factor HES-5-like [K06055]
122926856: transcription factor HES-5-like [K06055]
122926857: transcription factor HES-5-like isoform X1 [K06055]
122926858: transcription factor HES-5-like [K06055]
122945432: transcription factor HES-5-like [K06055]
122945434: transcription factor HES-5-like [K06055]
NUMBL (122919539): numb [K06057]
NUMB (122921485): numb [K06057]
DTX3L (122923651): E3 ubiquitin-protein ligase DTX3L [K06058; EC 2.3.2.27]
DTX3 (122931136): probable E3 ubiquitin-protein ligase DTX3 isoform X1 [K06058; EC 2.3.2.27]
DTX2 (122931949): probable E3 ubiquitin-protein ligase DTX2 isoform X1 [K06058; EC 2.3.2.27]
DTX1 (122933691): E3 ubiquitin-protein ligase DTX1 [K06058; EC 2.3.2.27]
122933687: disintegrin and metalloproteinase domain-containing protein 17-like [K06059; EC 3.4.24.86]
122934891: disintegrin and metalloproteinase domain-containing protein 17-like [K06059; EC 3.4.24.86]
MAML1 (122928349): mastermind [K06061]
MAML2 (122931331): mastermind [K06061]
MAML3 (122943209): mastermind [K06061]
KAT2B (122938754): histone acetyltransferase KAT2B isoform X1 [K06062; EC 2.3.1.48]
KAT2A (122940589): histone acetyltransferase KAT2A [K06062; EC 2.3.1.48]
NCOR2 (122924507): nuclear receptor co-repressor 2 [K06065]
CIRSR (122944395): CBF1 interacting corepressor [K06066]
HDAC1 (122932212): histone deacetylase 1 [K06067; EC 3.5.1.98]
HDAC2 (122933774): histone deacetylase 2 isoform X1 [K06067; EC 3.5.1.98]
PSENEN (122929118): presenilin enhancer 2 [K06170]
NCSTN (122921673): nicastrin [K06171]
APH1A (122921644): gamma-secretase subunit APH-1 [K06172]
122935014: hairy/enhancer-of-split related with YRPW motif protein 2-like isoform X1 [K09091]
122935124: hairy/enhancer-of-split related with YRPW motif protein 2-like [K09091]
122927328: Notch 3 [K20995]
JAG2 (122921529): jagged-2 [K21635]
ATXN1L (122920390): ataxin-1 [K23616]
ATXN1 (122939622): ataxin-1 [K23616]
SPEN (122929043): Msx2-interacting protein [K25100]
NRARP (122946493): Notch-regulated ankyrin repeat-containing protein [K26480]
